Glycerophospholipid metabolism in Candidatus Korarchaeum cryptofilum OPF8

Class: Membrane lipid metabolism. Proteins placed by automatic annotation (unreviewed entries).

Member: CDP-2,3-bis-(O-geranylgeranyl)-sn-glycerol synthase (EC 2.7.7.67). Genes: carS (Kcr_1437, B1L6V4)
  2,3-bis-O-(geranylgeranyl)-sn-glycerol 1-phosphate + CTP + H(+) = CDP-2,3-bis-O-(geranylgeranyl)-sn-glycerol + diphosphate [RHEA:25690]
